# Protein translocation > nucleus > nucleocytoplasmic transport > nuclear pore complex (NPC) > central subcomplex > nucleoporin (NUP62)

Organism: Coffea canephora
Source: MapMan bin assignment (PLAZA 5.0)

Genes assigned to this bin (1):
- Cc02_g24740

Identifier: 23.5.1.1.6.2
Parent bin: Protein translocation > nucleus > nucleocytoplasmic transport > nuclear pore complex (NPC) > central subcomplex
